XMP biosynthesis via de novo pathway in Flavobacterium reichenbachii

Class: Purine metabolism. Proteins placed by automatic annotation (unreviewed entries).

Sub-pathway: XMP from IMP
Step 1 of 1: IMP dehydrogenase (EC 1.1.1.205). Genes: guaB (IW19_11925, A0A085ZP30)
  IMP + NAD(+) + H2O = XMP + NADH + H(+) [RHEA:11708]
